CTP biosynthesis via de novo pathway in Oceanobacillus chungangensis

Class: Pyrimidine metabolism. Proteins placed by automatic annotation (unreviewed entries).

Sub-pathway: UDP from UMP (UMPK route)
Step 1 of 1: UMP kinase (EC 2.7.4.22). Genes: pyrH (CWR45_10775, A0A3D8PRL6)
  UMP + ATP = UDP + ADP [RHEA:24400]

Sub-pathway: CTP from UDP
Step 2 of 2: CTP synthase (glutamine hydrolyzing) (EC 6.3.4.2). Genes: pyrG (CWR45_04615, A0A3D8PWQ2)
  UTP + L-glutamine + ATP + H2O = CTP + L-glutamate + ADP + phosphate + 2 H(+) [RHEA:26426]
  L-glutamine + H2O = L-glutamate + NH4(+) [RHEA:15889]
  UTP + NH4(+) + ATP = CTP + ADP + phosphate + 2 H(+) [RHEA:16597]
